Pathway: Penicillin and cephalosporin biosynthesis - Leptolyngbya sp. NIES-3755
KEGG pathway len00311
Organism: Leptolyngbya sp. NIES-3755 (Prokaryotes > Bacteria > Cyanobacteriota > Leptolyngbya)
Projected from a reference pathway through KEGG orthologs, so not all of it need apply to this organism.
Class: Metabolism > Biosynthesis of other secondary metabolites

Penicillins (Penams) and cephalosporins (cephems) are beta-lactam antibiotics containing 6-aminopenicillanate (6-APA) and 7-aminocephalosporanate (7-ACA) nuclei, respectively. 6-APA and 7-ACA are key intermediates for a variety of semisynthetic penicillin and cephalosporin derivatives. Penicillins are produced only by fungi, while cephalosporins (including cephamycins) are produced by fungi and bacteria. Both antibiotics are synthesized from L-2-aminoadipate, L-cysteine and L-valine through a common pathway. It starts with the condensation of these three amino acids by the non-ribosomal peptide synthetase to form the tripeptide delta-(L-2-aminoadipyl)-L-cysteinyl-D-valine (ACV). The linear ACV tripeptide is then converted to bicyclic isopenicillin N by isopenicillin N synthase, in which the beta-lactam ring is formed. Isopenicillin N is the branch point of penicillin and cephalosporin pathways.

## Reactions
  Isopenicillin N <=> Penicillin N (R04147, EC 5.1.1.17). Catalysed by isopenicillin-N epimerase: LEP3755_56000.
  Penicillin => Penicilloic acid. Penicillin + H2O <=> Penicilloic acid (R06363, EC 3.5.2.6). Catalysed by beta-lactamase class A: LEP3755_29750.
